Lelliottia_amnigena_S47_bc47_testmultiplegenomes (TheMEMOLab/SalmonMicrobialGenomeAtlas_SMGA): Histidine metabolism
Organism: Lelliottia amnigena
14 reactions and 18 genes.

reaction | equation | compartment | EC | gene rule | PMID
ATPPRT: ATP phosphoribosyltransferase | ATP + 5-Phospho-alpha-D-ribose 1-diphosphate -> Diphosphate + 1-(5-Phosphoribosyl)-ATP | cytosol | 2.4.2.17 | Lelliottia_amnigena_S47_bc47__testmultiplegenomes.RAST.CDS.571 | -
PRATPP: phosphoribosyl-ATP pyrophosphatase | Water + 1-(5-Phosphoribosyl)-ATP -> proton + Diphosphate + 1-(5-Phosphoribosyl)-AMP | cytosol | 3.6.1.31 | Lelliottia_amnigena_S47_bc47__testmultiplegenomes.RAST.CDS.561 | -
PRAMPC: phosphoribosyl-AMP cyclohydrolase | Water + 1-(5-Phosphoribosyl)-AMP -> 1-(5-Phosphoribosyl)-5-[(5-phosphoribosylamino)methylideneamino]imidazole-4-carboxamide | cytosol | 3.5.4.19 | Lelliottia_amnigena_S47_bc47__testmultiplegenomes.RAST.CDS.561 | -
HISTP: histidinol-phosphatase | Water + L-Histidinol phosphate -> L-Histidinol + hydrogenphosphate | cytosol | 3.1.3.15 | Lelliottia_amnigena_S47_bc47__testmultiplegenomes.RAST.CDS.564 | -
HISTDOX: L-histidinol:NAD+ oxidoreductase | L-Histidinol + Nicotinamide adenine dinucleotide <-> proton + L-Histidinal + Nicotinamide adenine dinucleotide - reduced | cytosol | - | Lelliottia_amnigena_S47_bc47__testmultiplegenomes.RAST.CDS.568 or Lelliottia_amnigena_S47_bc47__testmultiplegenomes.RAST.CDS.569 or Lelliottia_amnigena_S47_bc47__testmultiplegenomes.RAST.CDS.570 | -
HISTLOX: L-histidinal:NAD+ oxidoreductase | Water + L-Histidinal + Nicotinamide adenine dinucleotide -> 2 proton + L-histidine + Nicotinamide adenine dinucleotide - reduced | cytosol | - | Lelliottia_amnigena_S47_bc47__testmultiplegenomes.RAST.CDS.569 or Lelliottia_amnigena_S47_bc47__testmultiplegenomes.RAST.CDS.568 or Lelliottia_amnigena_S47_bc47__testmultiplegenomes.RAST.CDS.570 | -
HISD: Histidase | L-histidine -> Ammonium + Urocanate | cytosol | - | Lelliottia_amnigena_S47_bc47__testmultiplegenomes.RAST.CDS.2451 | -
URCN: Urocanase | Water + Urocanate -> 4-Imidazolone-5-propanoate | cytosol | 4.2.1.49 | Lelliottia_amnigena_S47_bc47__testmultiplegenomes.RAST.CDS.2452 | -
IZPN: Imidazolonepropionase | 4-Imidazolone-5-propanoate + Water -> N-Formimidoyl-L-glutamate + proton | cytosol | 3.5.2, 3.5.2.7 | Lelliottia_amnigena_S47_bc47__testmultiplegenomes.RAST.CDS.2455 | -
FGLU: formimidoylglutamase | N-Formimidoyl-L-glutamate + Water + proton -> Formamide + L-glutamate | cytosol | 3.5.3.8 | Lelliottia_amnigena_S47_bc47__testmultiplegenomes.RAST.CDS.2454 | -
HSTPTr: Histidinol-phosphate aminotransferase (EC 2.6.1.9) | 2-Oxoglutarate + L-Histidinol phosphate <-> L-glutamate + 3-(Imidazol-4-yl)-2-oxopropyl phosphate | cytosol | 2.6.1.9 | Lelliottia_amnigena_S47_bc47__testmultiplegenomes.RAST.CDS.566 or Lelliottia_amnigena_S47_bc47__testmultiplegenomes.RAST.CDS.567 or Lelliottia_amnigena_S47_bc47__testmultiplegenomes.RAST.CDS.565 | -
IG3PS: Imidazole-glycerol-3-phosphate synthase | L-glutamine + 5-[(5-phospho-1-deoxyribulos-1-ylamino)methylideneamino]-1-(5-phosphoribosyl)imidazole-4-carboxamide -> 5-Amino-1-(5-Phospho-D-ribosyl)imidazole-4-carboxamide + D-erythro-1-(Imidazol-4-yl)glycerol 3-phosphate + L-glutamate + proton | cytosol | 2.4.2.-, 4.1.3.-, 4.3.2. | Lelliottia_amnigena_S47_bc47__testmultiplegenomes.RAST.CDS.563 or Lelliottia_amnigena_S47_bc47__testmultiplegenomes.RAST.CDS.562 | -
IGPDH: imidazoleglycerol-phosphate dehydratase | D-erythro-1-(Imidazol-4-yl)glycerol 3-phosphate -> Water + 3-(Imidazol-4-yl)-2-oxopropyl phosphate | cytosol | 4.2.1.19 | Lelliottia_amnigena_S47_bc47__testmultiplegenomes.RAST.CDS.564 | -
INHINDH: iad[c] amidohydrolase | Water + Indole-3-acetamide -> indole-3-acetate + Ammonium | cytosol | - | Lelliottia_amnigena_S47_bc47__testmultiplegenomes.RAST.CDS.2569 or Lelliottia_amnigena_S47_bc47__testmultiplegenomes.RAST.CDS.2965 or Lelliottia_amnigena_S47_bc47__testmultiplegenomes.RAST.CDS.2568 | -

Genes: Lelliottia_amnigena_S47_bc47__testmultiplegenomes.RAST.CDS.571, Lelliottia_amnigena_S47_bc47__testmultiplegenomes.RAST.CDS.2454, Lelliottia_amnigena_S47_bc47__testmultiplegenomes.RAST.CDS.2451, Lelliottia_amnigena_S47_bc47__testmultiplegenomes.RAST.CDS.568, Lelliottia_amnigena_S47_bc47__testmultiplegenomes.RAST.CDS.569, Lelliottia_amnigena_S47_bc47__testmultiplegenomes.RAST.CDS.570, Lelliottia_amnigena_S47_bc47__testmultiplegenomes.RAST.CDS.564, Lelliottia_amnigena_S47_bc47__testmultiplegenomes.RAST.CDS.566, Lelliottia_amnigena_S47_bc47__testmultiplegenomes.RAST.CDS.567, Lelliottia_amnigena_S47_bc47__testmultiplegenomes.RAST.CDS.565, Lelliottia_amnigena_S47_bc47__testmultiplegenomes.RAST.CDS.563, Lelliottia_amnigena_S47_bc47__testmultiplegenomes.RAST.CDS.562, Lelliottia_amnigena_S47_bc47__testmultiplegenomes.RAST.CDS.2569, Lelliottia_amnigena_S47_bc47__testmultiplegenomes.RAST.CDS.2965, Lelliottia_amnigena_S47_bc47__testmultiplegenomes.RAST.CDS.2568, Lelliottia_amnigena_S47_bc47__testmultiplegenomes.RAST.CDS.2455, Lelliottia_amnigena_S47_bc47__testmultiplegenomes.RAST.CDS.561, Lelliottia_amnigena_S47_bc47__testmultiplegenomes.RAST.CDS.2452